Arginine biosynthesis - Staphylococcus delphini
KEGG pathway sdp00220
Organism: Staphylococcus delphini (Prokaryotes > Bacteria > Bacilli > Staphylococcus)
Derived from the reference map by orthology, which does not show that the pathway is active here.
Class: Metabolism > Amino acid metabolism

Arginine biosynthesis, ornithine => arginine (module M00844, complete in this genome):
1) Carbamoyl phosphate + L-Ornithine => L-Citrulline. Carbamoyl phosphate + L-Ornithine <=> Orthophosphate + L-Citrulline (R01398, EC 2.1.3.3). Catalysed by ornithine carbamoyltransferase: arcB-1 (NCTC12225_00057).
2) L-Citrulline + L-Aspartate => N-(L-Arginino)succinate. ATP + L-Citrulline + L-Aspartate <=> AMP + Diphosphate + N-(L-Arginino)succinate (R01954, EC 6.3.4.5). Catalysed by argininosuccinate synthase: argG (NCTC12225_02103).
3) N-(L-Arginino)succinate => L-Arginine + Fumarate. N-(L-Arginino)succinate <=> Fumarate + L-Arginine (R01086, EC 4.3.2.1). Catalysed by argininosuccinate lyase: argH (NCTC12225_02104).

Ornithine-ammonia cycle (module M00978, partly present):
1) Ammonia => L-Glutamine. ATP + L-Glutamate + Ammonia <=> ADP + Orthophosphate + L-Glutamine (R00253, EC 6.3.1.2). Catalysed by glutamine synthetase: glnA (NCTC12225_01685).
2) L-Glutamine => Carbamoyl phosphate. 2 ATP + L-Glutamine + HCO3- + H2O <=> 2 ADP + Orthophosphate + L-Glutamate + Carbamoyl phosphate (R00575, EC 6.3.5.5). Catalysed by carbamoyl-phosphate synthase large subunit: carB (NCTC12225_01841); carbamoyl-phosphate synthase small subunit: carA (NCTC12225_01842).
3) Carbamoyl phosphate => L-Citrulline. Reaction R01398 (arcB-1), as in step 1 of module M00844.
4) L-Citrulline => N-(L-Arginino)succinate. Reaction R01954 (argG), as in step 2 of module M00844.
5) N-(L-Arginino)succinate => L-Arginine. Reaction R01086 (argH), as in step 3 of module M00844.
6) L-Arginine => CO2 + Ammonia. Reaction R13308. No gene is listed for this step.

Further reactions:
  L-Arginine => L-Ornithine + Urea. L-Arginine + H2O <=> L-Ornithine + Urea (R00551, EC 3.5.3.1). Catalysed by arginase: rocF (NCTC12225_00731).
  L-Glutamate <=> Ammonia. L-Glutamate + NAD+ + H2O <=> 2-Oxoglutarate + Ammonia + NADH + H+ (R00243, EC 1.4.1.2). Catalysed by glutamate dehydrogenase: gluD (NCTC12225_02107).
  Ammonia <=> Carbamoyl phosphate. ATP + Ammonia + HCO3- <=> ADP + Carbamoyl phosphate + H2O (R00150, EC 2.7.2.2). Catalysed by carbamate kinase: arcC (NCTC12225_00055).
  L-Arginine <=> L-Citrulline. L-Arginine + H2O <=> L-Citrulline + Ammonia (R00552, EC 3.5.3.6). Catalysed by arginine deiminase: arcA (NCTC12225_00058).
  L-Arginine <=> L-Citrulline. 2 L-Arginine + 3 Reduced flavodoxin + 4 Oxygen <=> 2 L-Citrulline + 2 Nitric oxide + 3 Oxidized flavodoxin + 4 H2O (R11711, EC 1.14.14.47). Catalysed by nitric-oxide synthase, bacterial: nos (NCTC12225_00897).
  L-Glutamine => Ammonia. L-Glutamine + H2O <=> L-Glutamate + Ammonia (R00256, EC 3.5.1.2, 6.3.5.5). Catalysed by carbamoyl-phosphate synthase large subunit: carB; carbamoyl-phosphate synthase small subunit: carA; phosphoribosylformylglycinamidine synthase subunit PurQ / glutaminase: purQ (NCTC12225_01965).
  Urea => Ammonia + HCO3-. Urea + 2 H2O <=> HCO3- + 2 Ammonia (R13420, EC 3.5.1.5). Catalysed by urease subunit alpha: ureC (NCTC12225_00364); urease subunit beta: ureB (NCTC12225_00363); urease subunit gamma: ureA (NCTC12225_00362).

Modules complete in this genome:
  Arginine biosynthesis, ornithine => arginine (M00844)
